A KEGG organism pathway
Organism: Brevundimonas pondensis (Prokaryotes > Bacteria > Alphaproteobacteria > Brevundimonas)
Projected from a reference pathway through KEGG orthologs, so not all of it need apply to this organism.

[Reaction sequence 1 (genes listed for only part of it)]
Step 1: L-Glutamate => L-Glutamyl-tRNA(Glu). tRNA(Glu) + L-Glutamate + ATP <=> L-Glutamyl-tRNA(Glu) + Diphosphate + AMP (R05578, EC 6.1.1.17). Catalysed by glutamyl-tRNA synthetase: IFE19_07535, IFE19_08950.
Step 2: L-Glutamyl-tRNA(Glu) => (S)-4-Amino-5-oxopentanoate. Reaction R04109. No gene is listed for this step.
Step 3: (S)-4-Amino-5-oxopentanoate => 5-Aminolevulinate. Reaction R02272. No gene is listed for this step.
Step 4: 5-Aminolevulinate => Porphobilinogen. 2 5-Aminolevulinate <=> Porphobilinogen + 2 H2O (R00036, EC 4.2.1.24). Catalysed by porphobilinogen synthase: hemB (IFE19_07205).
Step 5: Porphobilinogen => Hydroxymethylbilane. 4 Porphobilinogen + H2O <=> Hydroxymethylbilane + 4 Ammonia (R00084, EC 2.5.1.61). Catalysed by hydroxymethylbilane synthase: hemC (IFE19_16355).
Step 6: Hydroxymethylbilane => Uroporphyrinogen III. Hydroxymethylbilane <=> Uroporphyrinogen III + H2O (R03165, EC 4.2.1.75). Catalysed by uroporphyrinogen-III synthase: IFE19_16360.
Step 7: Uroporphyrinogen III => Coproporphyrinogen III. Uroporphyrinogen III <=> Coproporphyrinogen III + 4 CO2 (R03197, EC 4.1.1.37). Catalysed by uroporphyrinogen decarboxylase: IFE19_16580.
Step 8: Coproporphyrinogen III => Protoporphyrinogen IX. Coproporphyrinogen III + Oxygen <=> Protoporphyrinogen IX + 2 CO2 + 2 H2O (R03220, EC 1.3.3.3). Catalysed by coproporphyrinogen III oxidase: hemF (IFE19_11085).
Step 9: Protoporphyrinogen IX => Protoporphyrin. Protoporphyrinogen IX + 3 Acceptor <=> Protoporphyrin + 3 Reduced acceptor (R12605, EC 1.3.99.-). Catalysed by protoporphyrinogen IX oxidase: IFE19_16570.
Step 10: Protoporphyrin => Heme. Protoporphyrin + Fe2+ <=> Heme + 2 H+ (R00310, EC 4.98.1.1). Catalysed by protoporphyrin/coproporphyrin ferrochelatase: hemH (IFE19_16575).

[Reaction sequence 2 (genes listed for only part of it)]
Step 1: L-Glutamyl-tRNA(Glu) => (S)-4-Amino-5-oxopentanoate. Reaction R04109. No gene is listed for this step.
Step 2: (S)-4-Amino-5-oxopentanoate => 5-Aminolevulinate. Reaction R02272. No gene is listed for this step.
Step 3: 5-Aminolevulinate => Porphobilinogen. Reaction R00036 (hemB), as in step 4 of reaction sequence 1.
Step 4: Porphobilinogen => Hydroxymethylbilane. Reaction R00084 (hemC), as in step 5 of reaction sequence 1.
Step 5: Hydroxymethylbilane => Uroporphyrinogen III. Reaction R03165 (IFE19_16360), as in step 6 of reaction sequence 1.
Step 6: Uroporphyrinogen III => Precorrin 2. 2 S-Adenosyl-L-methionine + Uroporphyrinogen III <=> 2 S-Adenosyl-L-homocysteine + Precorrin 2 (R03194, EC 2.1.1.107). Catalysed by uroporphyrin-III C-methyltransferase / precorrin-2 dehydrogenase / sirohydrochlorin ferrochelatase: cobA (IFE19_08615).
Step 7: Precorrin 2 => Sirohydrochlorin. Precorrin 2 + NAD+ <=> Sirohydrochlorin + NADH + H+ (R03947, EC 1.3.1.76). Catalysed by uroporphyrin-III C-methyltransferase / precorrin-2 dehydrogenase / sirohydrochlorin ferrochelatase: cobA.
Step 8: Sirohydrochlorin => Siroheme. Siroheme + 2 H+ <=> Fe2+ + Sirohydrochlorin (R02864, EC 4.99.1.4). Catalysed by uroporphyrin-III C-methyltransferase / precorrin-2 dehydrogenase / sirohydrochlorin ferrochelatase: cobA.

[Further reactions]
  Hydrogenobyrinate a,c diamide => Cob(II)yrinate a,c diamide. Hydrogenobyrinate a,c diamide + Cobalt ion + ATP + H2O <=> Cob(II)yrinate a,c diamide + Orthophosphate + ADP + H+ (R05227, EC 6.6.1.2). Catalysed by cobaltochelatase CobS: cobS (IFE19_07255); cobaltochelatase CobT: cobT (IFE19_01635).
  Cob(II)yrinate a,c diamide => Adenosyl cobyrinate a,c diamide. 2 ATP + 2 Cob(II)yrinate a,c diamide + [Reduced NADPH---hemoprotein reductase] <=> 2 Triphosphate + 2 Adenosyl cobyrinate a,c diamide + [Oxidized NADPH---hemoprotein reductase] (R12184, EC 2.5.1.17). Catalysed by cob(I)alamin adenosyltransferase: IFE19_00740.
  Coproporphyrin III => Fe-coproporphyrin III. Fe-coproporphyrin III + 2 H+ <=> Coproporphyrin III + Fe2+ (R11329, EC 4.99.1.9). Catalysed by protoporphyrin/coproporphyrin ferrochelatase: hemH.
  Glycine => 5-Aminolevulinate. Succinyl-CoA + Glycine <=> 5-Aminolevulinate + CoA + CO2 (R00830, EC 2.3.1.37). Catalysed by 5-aminolevulinate synthase: hemA (IFE19_10260).
  Cob(I)yrinate a,c diamide => Adenosyl cobyrinate a,c diamide. Cob(I)yrinate a,c diamide + ATP <=> Adenosyl cobyrinate a,c diamide + Triphosphate (R05220, EC 2.5.1.17). Catalysed by cob(I)alamin adenosyltransferase: IFE19_00740.
  Uroporphyrinogen I => Coproporphyrinogen I. Uroporphyrinogen I <=> Coproporphyrinogen I + 4 CO2 (R04972, EC 4.1.1.37). Catalysed by uroporphyrinogen decarboxylase: IFE19_16580.
  Fe2+ => Fe3+. Oxygen + 4 Fe2+ + 4 H+ <=> 4 Fe3+ + 2 H2O (R00078, EC 1.16.3.1). Catalysed by bacterioferritin: bfr (IFE19_11495).
  Heme => Heme O. Heme + H2O + trans,trans-Farnesyl diphosphate <=> Heme O + Diphosphate (R07411, EC 2.5.1.141). Catalysed by heme o synthase: IFE19_14155.
  Heme O => Heme A. Heme O + H2O + 2 Acceptor <=> Heme A + 2 Reduced acceptor (R07412, EC 1.17.99.9). Catalysed by heme a synthase: IFE19_10145.
  Cob(I)alamin => Cobamide coenzyme. ATP + Cob(I)alamin <=> Triphosphate + Cobamide coenzyme (R01492, EC 2.5.1.17). Catalysed by cob(I)alamin adenosyltransferase: IFE19_00740.
  Cobinamide => Adenosyl cobinamide. ATP + Cobinamide <=> Triphosphate + Adenosyl cobinamide (R07268, EC 2.5.1.17). Catalysed by cob(I)alamin adenosyltransferase: IFE19_00740.

The pathway described above: Porphyrin metabolism - Brevundimonas pondensis
KEGG pathway bpon00860
Class: Metabolism > Metabolism of cofactors and vitamins
